Pathway: Base excision repair - Streptococcus lactarius
KEGG pathway slat03410
Organism: Streptococcus lactarius (Prokaryotes > Bacteria > Bacilli > Streptococcus)
The steps and any description are KEGG's general ones. This genome's genes are matched to them by orthology.
Class: Genetic Information Processing > Replication and repair

## Genes
- nth (J4854_03550): endonuclease III [K10773; EC 3.2.2.-, 4.2.99.18]
- J4854_05430: uracil-DNA glycosylase [K03648; EC 3.2.2.27]
- mutY (J4854_05615): A/G-specific adenine glycosylase [K03575; EC 3.2.2.31]
- mutM (J4854_07765): DNA-formamidopyrimidine glycosylase [K10563; EC 3.2.2.23, 4.2.99.18]
- J4854_09970: DNA-3-methyladenine glycosylase I [K01246; EC 3.2.2.20]
- xth (J4854_03565): exodeoxyribonuclease III [K01142; EC 3.1.11.2]
- polA (J4854_00765): DNA polymerase I [K02335; EC 2.7.7.7]
- recJ (J4854_07075): single-stranded-DNA-specific exonuclease RecJ [K07462; EC 3.1.-.-]
- ligA (J4854_04735): NAD-dependent DNA ligase LigA [K01972; EC 6.5.1.2]
